Hexose metabolism in Mycetomoellerius zeteki

Class: Carbohydrate metabolism. Proteins placed by automatic annotation (unreviewed entries).

Member: aldose 1-epimerase (EC 5.1.3.3). Genes: ALC60_10365 (A0A151WS16), ALC60_09833 (A0A151WTB9)
  alpha-D-glucose = beta-D-glucose [RHEA:10264]
  alpha-D-galactose = beta-D-galactose [RHEA:28675]
Member: hexokinase (EC 2.7.1.1); glucokinase (EC 2.7.1.2). Genes: ALC60_09583 (A0A151WTN1)
  D-glucose + ATP = D-glucose 6-phosphate + ADP + H(+) [RHEA:17825]
  a D-hexose + ATP = a D-hexose 6-phosphate + ADP + H(+) [RHEA:22740]
  D-fructose + ATP = D-fructose 6-phosphate + ADP + H(+) [RHEA:16125]
Member: hexokinase (EC 2.7.1.1); glucokinase (EC 2.7.1.2). Genes: ALC60_14807 (A0A151WF17)
  D-glucose + ATP = D-glucose 6-phosphate + ADP + H(+) [RHEA:17825]
  a D-hexose + ATP = a D-hexose 6-phosphate + ADP + H(+) [RHEA:22740]
  D-fructose + ATP = D-fructose 6-phosphate + ADP + H(+) [RHEA:16125]
  D-mannose + ATP = D-mannose 6-phosphate + ADP + H(+) [RHEA:11028]
